Path2Models BMID000000142200: beta-Alanine metabolism
Organism: Amphimedon queenslandica
16 reactions and 15 genes.
The model assigns no subsystems; reactions are grouped by the KEGG pathway of their KEGG reaction, so a group may be only a fragment of its pathway. Arrows are two-way because the pipeline did not curate directions.

- H(+) + uracil + NADPH ⇌ NADP(+) + 5,6-dihydrouracil in the intracellular. 5,6-Dihydrouracil:NADP+ oxidoreductase (EC 1.3.1.1, 1.3.1.2), encoded by LOC100641502.
- H2O + 5,6-dihydrouracil ⇌ H(+) + N-carbamoyl-beta-alaninate in the intracellular. 5,6-Dihydrouracil amidohydrolase (EC 3.5.2.2), encoded by LOC100640508.
- 2 H(+) + H2O + N-carbamoyl-beta-alaninate ⇌ CO(2) + beta-alanine zwitterion + NH4(+) in the intracellular. N-Carbamoyl-beta-alanine amidohydrolase (EC 3.5.1.6), encoded by LOC100640632.
- 3-oxopropanoate + L-glutamate ⇌ beta-alanine zwitterion + 2-oxoglutarate in the intracellular. beta-alanine:2-oxoglutarate aminotransferase (EC 2.6.1.19, 2.6.1.55), encoded by LOC100636151.
- H(+) + L-aspartate(1-) ⇌ CO(2) + beta-alanine zwitterion in the intracellular. L-aspartate 1-carboxy-lyase (beta-alanine-forming) (EC 4.1.1.11, 4.1.1.15), encoded by LOC100636218.
- H2O + 3-ammoniopropanal + NAD(+) ⇌ 2 H(+) + NADH(2-) + beta-alanine zwitterion in the intracellular. 3-aminopropanal:NAD+ oxidoreductase (EC 1.2.1.-, 1.2.1.19, 1.2.1.3, 1.2.1.5, 1.2.1.8), encoded by LOC100632196 or LOC100634152 or LOC100641287.
- 3-oxopropanoate + L-alanine zwitterion ⇌ beta-alanine zwitterion + pyruvate in the intracellular. L-Alanine:3-oxopropanoate aminotransferase (EC 2.6.1.18), encoded by LOC100636151.
- H2O + 4-ammoniobutanal + NAD(+) ⇌ 2 H(+) + NADH(2-) + 4-aminobutanoate in the intracellular. 4-aminobutanal:NAD+ 1-oxidoreductase (EC 1.2.1.-, 1.2.1.19, 1.2.1.3), encoded by LOC100632196 or LOC100634152 or LOC100641287.
- CoA + 3-oxopropanoate + NAD(+) ⇌ NADH(2-) + CO(2) + acetyl-CoA(4-) in the intracellular. 3-Oxopropanoate:NAD+ oxidoreductase (decarboxylating, CoA-acetylating) (EC 1.2.1.-, 1.2.1.18, 1.2.1.27), encoded by LOC100634151.
- H(+) + malonyl-CoA(5-) ⇌ CO(2) + acetyl-CoA(4-) in the intracellular. malonyl-CoA carboxy-lyase (acetyl-CoA-forming) (EC 4.1.1.9), encoded by LOC100632483.
- CO(2) + acetyl-CoA(4-) + NADPH ⇌ CoA + 3-oxopropanoate + NADP(+) in the intracellular. 3-Oxopropanoate:NADP+ oxidoreductase (decarboxylating, CoA-acetylating) (EC 1.2.1.-, 1.2.1.18), encoded by LOC100634151.
- H(+) + NADH(2-) + uracil ⇌ 5,6-dihydrouracil + NAD(+) in the intracellular. 5,6-Dihydrouracil:NAD+ oxidoreductase (EC 1.3.1.1), encoded by LOC100641502.
- H(+) + 5'-S-methyl-5'-thioadenosine + spermine(4+) ⇌ spermidine(3+) + S-adenosylmethioninaminium in the intracellular. S-adenosylmethioninamine:spermidine 3-aminopropyltransferase (EC 2.5.1.16, 2.5.1.22), encoded by LOC100641892.
- H(+) + propionyl-CoA(4-) + FAD ⇌ H(+) + FADH2 + acryloyl-CoA(4-) in the intracellular. Propanoyl-CoA:(acceptor) 2,3-oxidoreductase (EC 1.3.8.7, 1.3.99.3), encoded by LOC100634812.
- H2O + acryloyl-CoA(4-) ⇌ 3-hydroxypropanoyl-CoA(4-) in the intracellular. 3-Hydroxypropionyl-CoA hydro-lyase (EC 4.2.1.116, 4.2.1.17), encoded by LOC100631983 or LOC100633933.
- H(+) + CoA + 3-hydroxypropanoate ⇌ 3-hydroxypropanoyl-CoA(4-) + H2O in the intracellular. R03158 (EC 3.1.2.4), encoded by LOC100641036.